IMP biosynthesis via salvage pathway in Litoreibacter arenae DSM 19593

Class: Purine metabolism. Proteins placed by automatic annotation (unreviewed entries).

Sub-pathway: IMP from hypoxanthine
Step 1 of 1: hypoxanthine phosphoribosyltransferase (EC 2.4.2.8). Genes: thalar_01921 (S9QH04)
  IMP + diphosphate = hypoxanthine + 5-phospho-alpha-D-ribose 1-diphosphate [RHEA:17973]
  GMP + diphosphate = guanine + 5-phospho-alpha-D-ribose 1-diphosphate [RHEA:25424]
